Minicystis-rosea (paromita98/RECONSTRUCTION-OF-GENOME-SCALE-METABOLIC-MODEL): dopamine degradation
Organism: Minicystis rosea
51 reactions and 10 genes.

reaction | equation | compartment | EC | gene rule | PMID
rxn00196_c0: 2,5-dioxopentanoate:NADP+ 5-oxidoreductase | H2O + NADP + 2,5-Dioxopentanoate <-> 2 H+ + 2-Oxoglutarate + NADPH | cytosol | 1.2.1.3, 1.1.1.70 | NZ_CP016211_1_13020387_13018873 or NZ_CP016211_1_14442815_14441388 or NZ_CP016211_1_15517313_15515907 or NZ_CP016211_1_2847230_2848525 or NZ_CP016211_1_6107594_6108952 or NZ_CP016211_1_6728941_6727532 | -
rxn00506_c0: Acetaldehyde:NAD+ oxidoreductase | H2O + NAD + Acetaldehyde -> 2 H+ + NADH + Acetate | cytosol | 1.2.1.3, 1.1.1.70 | NZ_CP016211_1_13020387_13018873 or NZ_CP016211_1_15517313_15515907 or NZ_CP016211_1_2847230_2848525 or NZ_CP016211_1_6107594_6108952 or NZ_CP016211_1_6728941_6727532 | -
rxn00596_c0: S-Adenosyl-L-methionine:catechol O-methyltransferase | S-Adenosyl-L-methionine + Catechol <-> H+ + S-Adenosyl-homocysteine + Guaiacol | cytosol | 2.1.1.6 | - | -
rxn01838_c0: S-Adenosyl-L-methionine:catechol O-methyltransferase | S-Adenosyl-L-methionine + Arterenol <-> H+ + S-Adenosyl-homocysteine + L-Normetanephrine | cytosol | 2.1.1.6 | - | -
rxn02088_c0: S-Adenosyl-L-methionine:catechol O-methyltransferase | S-Adenosyl-L-methionine + L-Adrenaline <-> H+ + S-Adenosyl-homocysteine + L-Metanephrine | cytosol | 2.1.1.6 | - | -
rxn02367_c0: S-Adenosyl-L-methionine:catechol O-methyltransferase | S-Adenosyl-L-methionine + Homoprotocatechuate <-> H+ + S-Adenosyl-homocysteine + Homovanillate | cytosol | 2.1.1.6 | - | -
rxn02994_c0: S-Adenosyl-L-methionine:catechol O-methyltransferase | S-Adenosyl-L-methionine + Dopamine <-> H+ + S-Adenosyl-homocysteine + 3-Methoxytyramine | cytosol | 2.1.1.6 | - | -
rxn03258_c0: S-adenosyl-L-methionine:2-Hydroxyestrone O-methyltransferase | S-Adenosyl-L-methionine + 2-Hydroxyestrone <-> H+ + S-Adenosyl-homocysteine + 2-Methoxyestrone | cytosol | 2.1.1.6 | - | -
rxn03260_c0: rxn03260 | S-Adenosyl-L-methionine + 2-OH-Estradiol <-> H+ + S-Adenosyl-homocysteine + 2-Methoxyestradiol-17beta | cytosol | 2.1.1.6 | - | -
rxn03334_c0: S-Adenosyl-L-methionine:catechol O-methyltransferase | S-Adenosyl-L-methionine + 3,4-Dihydroxyphenylethyleneglycol <-> H+ + S-Adenosyl-homocysteine + 3-Methoxy-4-hydroxyphenylethyleneglycol | cytosol | 2.1.1.6 | - | -
rxn03339_c0: S-Adenosyl-L-methionine:catechol O-methyltransferase | S-Adenosyl-L-methionine + Dihydroxymandelic acid <-> H+ + S-Adenosyl-homocysteine + Vanillylmandelic acid | cytosol | 2.1.1.6 | - | -
rxn03343_c0: 3-Methoxy-4-hydroxyphenylglycolaldehyde:NAD+ oxidoreductase | H2O + NAD + 3-Methoxy-4-hydroxyphenylglycolaldehyde <-> 2 H+ + NADH + Vanillylmandelic acid | cytosol | 1.2.1.3, 1.1.1.70 | NZ_CP016211_1_13020387_13018873 or NZ_CP016211_1_15517313_15515907 or NZ_CP016211_1_2847230_2848525 or NZ_CP016211_1_6107594_6108952 or NZ_CP016211_1_6728941_6727532 | -
rxn03342_c0: 3-Methoxytyramine:oxygen oxidoreductase (deaminating) (copper-containing) | H2O + O2 + 3-Methoxytyramine -> H2O2 + NH3 + 3-Methoxy-4-hydroxyphenylacetaldehyde | cytosol | 1.4.3.4, 1.4.3.9 | NZ_CP016211_1_7279936_7278818 | -
rxn03346_c0: L-Metanephrine:oxygen oxidoreductase (deaminating) (flavin-containing) | H2O + O2 + L-Metanephrine -> H2O2 + Methanamine + 3-Methoxy-4-hydroxyphenylglycolaldehyde | cytosol | 1.4.3.4, 1.4.3.9 | NZ_CP016211_1_7279936_7278818 | -
rxn03345_c0: L-Normetanephrine:oxygen oxidoreductase (deaminating) (copper-containing) | H2O + O2 + L-Normetanephrine -> H2O2 + NH3 + 3-Methoxy-4-hydroxyphenylglycolaldehyde | cytosol | 1.4.3.4, 1.4.3.9 | NZ_CP016211_1_7279936_7278818 | -
rxn00653_c0: 3-aminopropanal:NAD+ oxidoreductase | 2 H+ + NADH + beta-Alanine <-> H2O + NAD + 3-Aminopropanal | cytosol | 1.2.1.3, 1.1.1.70 | NZ_CP016211_1_13020387_13018873 or NZ_CP016211_1_14442815_14441388 or NZ_CP016211_1_15517313_15515907 or NZ_CP016211_1_2847230_2848525 or NZ_CP016211_1_6107594_6108952 or NZ_CP016211_1_6728941_6727532 | -
rxn01286_c0: D-Glyceraldehyde:NAD+ oxidoreductase | H2O + NAD + D-Glyceraldehyde -> 2 H+ + NADH + Glycerate | cytosol | 1.2.1.3, 1.1.1.70 | NZ_CP016211_1_13020387_13018873 or NZ_CP016211_1_15517313_15515907 or NZ_CP016211_1_2847230_2848525 or NZ_CP016211_1_6107594_6108952 or NZ_CP016211_1_6728941_6727532 | -
rxn01459_c0: 4-Aminobutyraldehyde:NAD+ oxidoreductase | H2O + NADP + 4-Aminobutanal -> 2 H+ + NADPH + GABA | cytosol | 1.2.1.3, 1.1.1.70 | NZ_CP016211_1_13020387_13018873 or NZ_CP016211_1_15517313_15515907 or NZ_CP016211_1_2847230_2848525 or NZ_CP016211_1_6107594_6108952 or NZ_CP016211_1_6728941_6727532 | -
rxn01564_c0: Tryptamine:oxygen oxidoreductase(deaminating)(flavin-containing) | H2O + O2 + Tryptamine -> H2O2 + NH3 + Indoleacetaldehyde | cytosol | 1.4.3.4, 1.4.3.9 | NZ_CP016211_1_7279936_7278818 | -
rxn01937_c0: Indole-3-acetaldehyde:NAD+ oxidoreductase | H2O + NAD + Indoleacetaldehyde <-> 2 H+ + NADH + Indoleacetate | cytosol | 1.2.1.3, 1.1.1.70 | NZ_CP016211_1_13020387_13018873 or NZ_CP016211_1_15517313_15515907 or NZ_CP016211_1_2847230_2848525 or NZ_CP016211_1_6107594_6108952 or NZ_CP016211_1_6728941_6727532 | -
rxn01715_c0: Tyramine:oxygen oxidoreductase(deaminating)(flavin-containing) | H2O + O2 + Tyramine -> H2O2 + NH3 + 4-Hydroxyphenylacetaldehyde | cytosol | 1.4.3.4, 1.4.3.9 | NZ_CP016211_1_7279936_7278818 | -
rxn01833_c0: Aminoacetone:oxygen oxidoreductase(deaminating)(flavin-containing) | H2O + O2 + Aminoacetone -> H2O2 + NH3 + 2-Oxopropanal | cytosol | 1.4.3.4, 1.4.3.9 | NZ_CP016211_1_7279936_7278818 | -
rxn01836_c0: 4-[(1R)-2-Amino-1-hydroxyethyl]-1,2-benzenediol:oxygen oxidoreductase(deaminating)(flavin-containing) | H2O + O2 + Arterenol -> H2O2 + NH3 + 3,4-Dihydroxymandelaldehyde | cytosol | 1.4.3.4, 1.4.3.9 | NZ_CP016211_1_7279936_7278818 | -
rxn03335_c0: 3,4-Dihydroxymandelaldehyde:NAD+ oxidoreductase | H2O + NAD + 3,4-Dihydroxymandelaldehyde <-> 2 H+ + NADH + Dihydroxymandelic acid | cytosol | 1.2.1.3, 1.1.1.70 | NZ_CP016211_1_13020387_13018873 or NZ_CP016211_1_15517313_15515907 or NZ_CP016211_1_2847230_2848525 or NZ_CP016211_1_6107594_6108952 or NZ_CP016211_1_6728941_6727532 | -
rxn01851_c0: 4-aminobutanal:NAD+ 1-oxidoreductase | H2O + NAD + 4-Aminobutanal -> 2 H+ + NADH + GABA | cytosol | 1.2.1.3, 1.1.1.70 | NZ_CP016211_1_13020387_13018873 or NZ_CP016211_1_14442815_14441388 or NZ_CP016211_1_15517313_15515907 or NZ_CP016211_1_2847230_2848525 or NZ_CP016211_1_6107594_6108952 or NZ_CP016211_1_6728941_6727532 | -
rxn01903_c0: Phenethylamine:oxygen oxidoreductase (deaminating) | H2O + O2 + Phenethylamine -> H2O2 + NH3 + alpha-Tolualdehyde | cytosol | 1.4.3.4, 1.4.3.9 | NZ_CP016211_1_7279936_7278818 | -
rxn02081_c0: 5-Hydroxytryptamine:oxygen oxidoreductase(deaminating)(flavin-containing) | H2O + O2 + Serotonin -> H2O2 + NH3 + 5-Hydroxyindoleacetaldehyde | cytosol | 1.4.3.4, 1.4.3.9 | NZ_CP016211_1_7279936_7278818 | -
rxn03354_c0: 5-Hydroxyindoleacetaldehyde:NAD+ oxidoreductase | H2O + NAD + 5-Hydroxyindoleacetaldehyde <-> 2 H+ + NADH + 5-Hydroxyindoleacetate | cytosol | 1.2.1.3, 1.1.1.70 | NZ_CP016211_1_13020387_13018873 or NZ_CP016211_1_15517313_15515907 or NZ_CP016211_1_2847230_2848525 or NZ_CP016211_1_6107594_6108952 or NZ_CP016211_1_6728941_6727532 | -
rxn02087_c0: 4-[(1R)-1-Hydroxy-2-(methylamino)ethyl]-1,2-benzenediol:oxygen oxidoreductase(deaminating)(flavin-containing) | H2O + O2 + L-Adrenaline -> H2O2 + Methanamine + 3,4-Dihydroxymandelaldehyde | cytosol | 1.4.3.4, 1.4.3.9 | NZ_CP016211_1_7279936_7278818 | -
rxn02106_c0: 2-Propyn-1-al:NAD+ oxidoreductase | H2O + NAD + 2-Propyn-1-al <-> 2 H+ + NADH + Propynoate | cytosol | 1.2.1.3, 1.1.1.70 | NZ_CP016211_1_13020387_13018873 or NZ_CP016211_1_15517313_15515907 or NZ_CP016211_1_2847230_2848525 or NZ_CP016211_1_6107594_6108952 or NZ_CP016211_1_6728941_6727532 | -
rxn02122_c0: D-Glucuronolactone:NAD+ oxidoreductase | 2 H2O + NAD + Glucurone -> 3 H+ + NADH + D-Glucarate | cytosol | 1.2.1.3, 1.1.1.70 | NZ_CP016211_1_13020387_13018873 or NZ_CP016211_1_15517313_15515907 or NZ_CP016211_1_2847230_2848525 or NZ_CP016211_1_6107594_6108952 or NZ_CP016211_1_6728941_6727532 | -
rxn02350_c0: 4-Trimethylammoniobutanal:NAD+ 1-oxidoreductase | H2O + NAD + 4-Trimethylammoniobutanal <-> 2 H+ + NADH + gamma-butyrobetaine | cytosol | 1.2.1.3, 1.1.1.70 | NZ_CP016211_1_13020387_13018873 or NZ_CP016211_1_14442815_14441388 or NZ_CP016211_1_15517310_15515874 or NZ_CP016211_1_2847230_2848525 or NZ_CP016211_1_3995196_3993784 or NZ_CP016211_1_6107579_6108919 or NZ_CP016211_1_6728941_6727532 | -
rxn02729_c0: (S)-Methylmalonate semialdehyde:NAD+ oxidoreductase | H2O + NAD + 3-Oxo-2-methylpropanoate <-> 2 H+ + NADH + Methylmalonate | cytosol | 1.2.1.3, 1.1.1.70 | NZ_CP016211_1_13020387_13018873 or NZ_CP016211_1_15517313_15515907 or NZ_CP016211_1_2847230_2848525 or NZ_CP016211_1_6107594_6108952 or NZ_CP016211_1_6728941_6727532 | -
rxn02826_c0: N-Acetylputrescine:oxygen oxidoreductase(deaminating)(flavin-containing) | H2O + O2 + N-Acetylputrescine -> H2O2 + NH3 + N4-Acetylaminobutanal | cytosol | 1.4.3.4, 1.4.3.9 | NZ_CP016211_1_7279936_7278818 | -
rxn03423_c0: N4-Acetylaminobutanal:NAD+ oxidoreductase | H2O + NAD + N4-Acetylaminobutanal <-> 2 H+ + NADH + 4-Acetamidobutanoate | cytosol | 1.2.1.3, 1.1.1.70 | NZ_CP016211_1_13020387_13018873 or NZ_CP016211_1_15517313_15515907 or NZ_CP016211_1_2847230_2848525 or NZ_CP016211_1_6107594_6108952 or NZ_CP016211_1_6728941_6727532 | -
rxn02853_c0: Imidazole acetaldehyde:NAD+ oxidoreductase | H2O + NAD + Imidazole acetaldehyde <-> 2 H+ + NADH + 4-Imidazoleacetate | cytosol | 1.2.1.3, 1.1.1.70 | NZ_CP016211_1_13020387_13018873 or NZ_CP016211_1_15517313_15515907 or NZ_CP016211_1_2847230_2848525 or NZ_CP016211_1_6107594_6108952 or NZ_CP016211_1_6728941_6727532 | -
rxn02993_c0: 4-(2-Aminoethyl)-1,2-benzenediol:oxygen oxidoreductase(deaminating)(flavin-containing) | H2O + O2 + Dopamine -> H2O2 + NH3 + Protocatechuatealdehyde | cytosol | 1.4.3.4, 1.4.3.9 | NZ_CP016211_1_7279936_7278818 | -
rxn02364_c0: 3,4-Dihydroxyphenylacetaldehyde:NAD+ oxidoreductase | H2O + NAD + Protocatechuatealdehyde <-> 2 H+ + NADH + Homoprotocatechuate | cytosol | 1.2.1.3, 1.1.1.70 | NZ_CP016211_1_13020387_13018873 or NZ_CP016211_1_15517313_15515907 or NZ_CP016211_1_2847230_2848525 or NZ_CP016211_1_6107594_6108952 or NZ_CP016211_1_6728941_6727532 | -
rxn03106_c0: 3alpha,7alpha-Dihydroxy-5beta-cholestan-26-al:NAD+ oxidoreductase | H2O + NAD + 3alpha,7alpha-Dihydroxy-5beta-cholestan-26-al <-> 2 H+ + NADH + 3alpha,7alpha-Dihydroxy-5beta-cholestanate | cytosol | 1.2.1.3, 1.1.1.70 | NZ_CP016211_1_13020387_13018873 or NZ_CP016211_1_15517313_15515907 or NZ_CP016211_1_2847230_2848525 or NZ_CP016211_1_6107594_6108952 or NZ_CP016211_1_6728941_6727532 | -
rxn03195_c0: N-Methylhistamine:oxygen oxidoreductase (deaminating) (copper-containing) | H2O + O2 + 3-Methylhistamine -> H2O2 + NH3 + Methylimidazoleacetaldehyde | cytosol | 1.4.3.4, 1.4.3.9 | NZ_CP016211_1_7279936_7278818 | -
rxn03358_c0: 3-Hydroxykynurenamine:oxygen oxidoreductase(deaminating)(flavin-containing) | O2 + 3-Hydroxykynurenamine -> H2O2 + NH3 + Quinoline-4,8-diol | cytosol | 1.4.3.4, 1.4.3.9 | NZ_CP016211_1_7279936_7278818 | -
rxn03359_c0: 5-Hydroxykynurenamine:oxygen oxidoreductase(deaminating)(flavin-containing) | O2 + 5-Hydroxykynurenamine -> H2O2 + NH3 + Quinoline-4,6-diol | cytosol | 1.4.3.4, 1.4.3.9 | NZ_CP016211_1_7279936_7278818 | -
rxn03598_c0: Chloroacetaldehyde:NAD+ oxidoreductase | H2O + NAD + 2-Chloroethanal <-> 2 H+ + NADH + Chloroacetic acid | cytosol | 1.2.1.3, 1.1.1.70 | NZ_CP016211_1_13020387_13018873 or NZ_CP016211_1_15517313_15515907 or NZ_CP016211_1_2847230_2848525 or NZ_CP016211_1_6107594_6108952 or NZ_CP016211_1_6728941_6727532 | -
rxn04234_c0: Aldehyde:NAD+ oxidoreductase | H2O + NAD + Perillaldehyde <-> 2 H+ + NADH + Perillic acid | cytosol | 1.2.1.3, 1.1.1.70 | NZ_CP016211_1_13020387_13018873 or NZ_CP016211_1_15517313_15515907 or NZ_CP016211_1_2847230_2848525 or NZ_CP016211_1_6107594_6108952 or NZ_CP016211_1_6728941_6727532 | -
rxn05946_c0: 3'-Phosphoadenylylsulfate:phenol sulfotransferase | 3-phosphoadenylylsulfate + Phenol -> H+ + Adenosine 3-5-bisphosphate + Arylsulfate | cytosol | 2.8.2.1 | - | -
rxn09975_c0: 1-octanal dehydrogenase (NAD+) | H2O + NAD + octanal <-> 2 H+ + NADH + octanoate | cytosol | 1.2.1.3, 1.1.1.70 | NZ_CP016211_1_13020387_13018873 or NZ_CP016211_1_15517313_15515907 or NZ_CP016211_1_2847230_2848525 or NZ_CP016211_1_6107594_6108952 or NZ_CP016211_1_6728941_6727532 | -
rxn19124_c0: fatty aldehyde dehydrogenase | H2O + NAD + 1-Octanal <-> 2 H+ + NADH + octanoate | cytosol | 1.2.1.3, 1.1.1.70 | NZ_CP016211_1_13020387_13018873 or NZ_CP016211_1_15517313_15515907 or NZ_CP016211_1_2847230_2848525 or NZ_CP016211_1_6107594_6108952 or NZ_CP016211_1_6728941_6727532 | -
rxn11875_c0: didemethylcitalopram:oxygen oxidoreductase(deaminating)(flavin-containing) | H2O + O2 + Didemethylcitalopram -> H2O2 + NH3 + Citalopram aldehyde | cytosol | 1.4.3.4, 1.4.3.9 | NZ_CP016211_1_7279936_7278818 | -
rxn12038_c0: Citalopram:oxygen oxidoreductase(deaminating)(flavin-containing) | H2O + O2 + Citalopram -> H2O2 + Citalopram aldehyde + (CH3)2NH | cytosol | 1.4.3.4, 1.4.3.9 | NZ_CP016211_1_7279936_7278818 | -
rxn12039_c0: Demethylcitalopram:oxygen oxidoreductase(deaminating)(flavin-containing) | H2O + O2 + Demethylcitalopram -> H2O2 + Methanamine + Citalopram aldehyde | cytosol | 1.4.3.4, 1.4.3.9 | NZ_CP016211_1_7279936_7278818 | -
rxn33160_c0: 3-Butyn-1-al:NAD+ oxidoreductase | H2O + NAD + 3-Butyn-1-al <-> 2 H+ + NADH + 3-Butynoate | cytosol | 1.2.1.3, 1.1.1.70 | NZ_CP016211_1_13020387_13018873 or NZ_CP016211_1_15517313_15515907 or NZ_CP016211_1_2847230_2848525 or NZ_CP016211_1_6107594_6108952 or NZ_CP016211_1_6728941_6727532 | -